# wnt6b
Organism: Danio rerio

Receptors in cell-cell communication lists:
fzd1+lrp5: listed by CellChatDB; WNT signalling; secreted signaling; KEGG: mmu04310; PMID 23209147
fzd1+lrp6: listed by CellChatDB; WNT signalling; secreted signaling; KEGG: mmu04310; PMID 23209147
fzd10+lrp5: listed by CellChatDB; WNT signalling; secreted signaling; KEGG: mmu04310; PMID 23209147
fzd10+lrp6: listed by CellChatDB; WNT signalling; secreted signaling; KEGG: mmu04310; PMID 23209147
fzd2+lrp5: listed by CellChatDB; WNT signalling; secreted signaling; KEGG: mmu04310; PMID 23209147
fzd2+lrp6: listed by CellChatDB; WNT signalling; secreted signaling; KEGG: mmu04310; PMID 23209147
fzd3a+lrp5: listed by CellChatDB; WNT signalling; secreted signaling; KEGG: mmu04310; PMID 23209147
fzd3a+lrp6: listed by CellChatDB; WNT signalling; secreted signaling; KEGG: mmu04310; PMID 23209147
fzd3b+lrp5: listed by CellChatDB; WNT signalling; secreted signaling; KEGG: mmu04310; PMID 23209147
fzd3b+lrp6: listed by CellChatDB; WNT signalling; secreted signaling; KEGG: mmu04310; PMID 23209147
fzd4+lrp5: listed by CellChatDB; WNT signalling; secreted signaling; KEGG: mmu04310; PMID 23209147
fzd4+lrp6: listed by CellChatDB; WNT signalling; secreted signaling; KEGG: mmu04310; PMID 23209147
fzd5+lrp5: listed by CellChatDB; WNT signalling; secreted signaling; KEGG: mmu04310; PMID 23209147
fzd5+lrp6: listed by CellChatDB; WNT signalling; secreted signaling; KEGG: mmu04310; PMID 23209147
fzd6+lrp5: listed by CellChatDB; WNT signalling; secreted signaling; KEGG: mmu04310; PMID 23209147
fzd6+lrp6: listed by CellChatDB; WNT signalling; secreted signaling; KEGG: mmu04310; PMID 23209147
fzd7a+lrp5: listed by CellChatDB; WNT signalling; secreted signaling; KEGG: mmu04310; PMID 23209147
fzd7a+lrp6: listed by CellChatDB; WNT signalling; secreted signaling; KEGG: mmu04310; PMID 23209147
fzd7b+lrp5: listed by CellChatDB; WNT signalling; secreted signaling; KEGG: mmu04310; PMID 23209147
fzd7b+lrp6: listed by CellChatDB; WNT signalling; secreted signaling; KEGG: mmu04310; PMID 23209147
fzd8a+lrp5: listed by CellChatDB; WNT signalling; secreted signaling; KEGG: mmu04310; PMID 23209147
fzd8a+lrp6: listed by CellChatDB; WNT signalling; secreted signaling; KEGG: mmu04310; PMID 23209147
fzd8b+lrp5: listed by CellChatDB; WNT signalling; secreted signaling; KEGG: mmu04310; PMID 23209147
fzd8b+lrp6: listed by CellChatDB; WNT signalling; secreted signaling; KEGG: mmu04310; PMID 23209147
fzd9a+lrp5: listed by CellChatDB; WNT signalling; secreted signaling; KEGG: mmu04310; PMID 23209147
fzd9a+lrp6: listed by CellChatDB; WNT signalling; secreted signaling; KEGG: mmu04310; PMID 23209147
fzd9b+lrp5: listed by CellChatDB; WNT signalling; secreted signaling; KEGG: mmu04310; PMID 23209147
fzd9b+lrp6: listed by CellChatDB; WNT signalling; secreted signaling; KEGG: mmu04310; PMID 23209147